Organism: Saprolegnia parasitica CBS 223.65. Proteins placed by automatic annotation (unreviewed entries).

Sub-pathway: IMP from AMP
Step 1 of 1: AMP deaminase (EC 3.5.4.6). Genes: SPRG_02987 (A0A067CTC8)
  AMP + H2O + H(+) = IMP + NH4(+) [RHEA:14777]

Sub-pathway: IMP from hypoxanthine
Step 1 of 1: hypoxanthine phosphoribosyltransferase (EC 2.4.2.8). Genes: SPRG_13427 (A0A067BV47)
  IMP + diphosphate = hypoxanthine + 5-phospho-alpha-D-ribose 1-diphosphate [RHEA:17973]

Pathway: IMP biosynthesis via salvage pathway (purine metabolism) in Saprolegnia parasitica CBS 223.65.
